Urea degradation in Postia placenta MAD-698-R-SB12

Class: Nitrogen metabolism. Proteins placed by automatic annotation (unreviewed entries).

Sub-pathway: CO(2) and NH(3) from urea (urease route)
Step 1 of 1: urease (EC 3.5.1.5). Genes: POSPLADRAFT_1151608 (A0A1X6MQS9)
  urea + 2 H2O + H(+) = hydrogencarbonate + 2 NH4(+) [RHEA:20557]
